Amino acid biosynthesis

Organism: Coffea canephora
Source: Plant Reactome R-CCN-5655122; GO: amino acid biosynthetic process (GO:0008652)

Inferred computationally, by protein orthology, from the curated rice pathway; names of forms and residue numbers follow that pathway's proteins.

Part of: Amino acid metabolism
Contains the pathways:
- Alanine biosynthesis III
- Beta-alanine biosynthesis I
- Beta-alanine biosynthesis II
- Beta-alanine biosynthesis III
- Arginine biosynthesis
- Arginine biosynthesis II (acetyl cycle)
- Arginine degradation
- Asparagine biosynthesis
- Asparagine biosynthesis III
- Aspartate biosynthesis I
- Canavanine biosynthesis
- Citrulline biosynthesis
- Cysteine biosynthesis I
- Glutamate biosynthesis I
- Glutamate biosynthesis IV
- Glutamate biosynthesis V
- Glutamine biosynthesis I
- Glycine biosynthesis I
- Histidine biosynthesis I
- Homocysteine biosynthesis
- Homoserine biosynthesis
- Isoleucine biosynthesis from threonine
- Leucine biosynthesis
- Lysine biosynthesis I
- Lysine biosynthesis II
- Lysine biosynthesis VI
- Methionine biosynthesis II
- Ornithine biosynthesis
- Phenylalanine biosynthesis I
- Tryptophan biosynthesis
- Proline biosynthesis I
- Proline biosynthesis V (from arginine)
- Threonine biosynthesis from homoserine
- Valine biosynthesis
- Chorismate biosynthesis
- Glycine betaine biosynthesis III

Members (sub-pathways included) (134): GSCOC_T00000778001, GSCOC_T00004513001, GSCOC_T00005159001, GSCOC_T00005264001, GSCOC_T00005567001, GSCOC_T00006213001, GSCOC_T00006256001, GSCOC_T00006257001, GSCOC_T00006259001, GSCOC_T00007755001, GSCOC_T00008307001, GSCOC_T00008775001, GSCOC_T00008935001, GSCOC_T00009233001, GSCOC_T00009376001, GSCOC_T00009382001, GSCOC_T00010005001, GSCOC_T00010792001, GSCOC_T00011351001, GSCOC_T00011600001, GSCOC_T00011895001, GSCOC_T00012543001, GSCOC_T00013886001, GSCOC_T00014232001, GSCOC_T00014240001, GSCOC_T00014263001, GSCOC_T00014264001, GSCOC_T00014713001, GSCOC_T00014827001, GSCOC_T00014951001, GSCOC_T00014978001, GSCOC_T00015114001, GSCOC_T00015124001, GSCOC_T00016097001, GSCOC_T00016537001, GSCOC_T00016754001, GSCOC_T00016755001, GSCOC_T00016843001, GSCOC_T00016874001, GSCOC_T00017445001, GSCOC_T00017730001, GSCOC_T00017731001, GSCOC_T00018260001, GSCOC_T00018557001, GSCOC_T00018929001, GSCOC_T00019117001, GSCOC_T00019196001, GSCOC_T00019213001, GSCOC_T00019451001, GSCOC_T00019503001, GSCOC_T00019999001, GSCOC_T00020563001, GSCOC_T00021061001, GSCOC_T00021280001, GSCOC_T00021493001, GSCOC_T00021734001, GSCOC_T00021807001, GSCOC_T00022219001, GSCOC_T00022371001, GSCOC_T00022823001, GSCOC_T00023332001, GSCOC_T00023469001, GSCOC_T00023565001, GSCOC_T00023702001, GSCOC_T00024331001, GSCOC_T00025893001, GSCOC_T00025967001, GSCOC_T00026061001, GSCOC_T00026062001, GSCOC_T00026075001, GSCOC_T00026083001, GSCOC_T00026117001, GSCOC_T00026435001, GSCOC_T00026576001, GSCOC_T00026660001, GSCOC_T00026809001, GSCOC_T00027260001, GSCOC_T00028077001, GSCOC_T00028395001, GSCOC_T00028729001, GSCOC_T00028929001, GSCOC_T00028964001, GSCOC_T00029792001, GSCOC_T00030510001, GSCOC_T00031280001, GSCOC_T00032612001, GSCOC_T00032664001, GSCOC_T00033009001, GSCOC_T00033029001, GSCOC_T00033989001, GSCOC_T00034364001, GSCOC_T00034607001, GSCOC_T00034689001, GSCOC_T00036460001, GSCOC_T00036479001, GSCOC_T00036503001, GSCOC_T00036564001, GSCOC_T00036567001, GSCOC_T00036762001, GSCOC_T00036978001, GSCOC_T00037043001, GSCOC_T00037136001, GSCOC_T00037223001, GSCOC_T00037272001, GSCOC_T00037279001, GSCOC_T00037437001, GSCOC_T00037582001, GSCOC_T00037739001, GSCOC_T00038080001, GSCOC_T00038191001, GSCOC_T00038366001, GSCOC_T00038554001, GSCOC_T00038778001, GSCOC_T00038854001, GSCOC_T00039174001, GSCOC_T00039216001, GSCOC_T00039374001, GSCOC_T00039621001, GSCOC_T00039748001, GSCOC_T00040054001, GSCOC_T00040100001, GSCOC_T00040109001, GSCOC_T00040486001, GSCOC_T00041019001, GSCOC_T00041025001, GSCOC_T00041026001, GSCOC_T00041611001, GSCOC_T00041664001, GSCOC_T00041691001, GSCOC_T00041853001, GSCOC_T00041857001, GSCOC_T00042050001, GSCOC_T00042311001, GSCOC_T00043146001